Glycolysis in Halteria grandinella

Class: Carbohydrate degradation. Proteins placed by automatic annotation (unreviewed entries).

Sub-pathway: D-glyceraldehyde 3-phosphate and glycerone phosphate from D-glucose
Step 2 of 4: glucose-6-phosphate isomerase (EC 5.3.1.9). Genes: pgi (FGO68_gene3817, A0A8J8NWJ8)
  alpha-D-glucose 6-phosphate = beta-D-fructose 6-phosphate [RHEA:11816]
Step 3 of 4: 6-phosphofructokinase (EC 2.7.1.11). Genes: FGO68_gene8018 (A0A8J8NST7)
  beta-D-fructose 6-phosphate + ATP = beta-D-fructose 1,6-bisphosphate + ADP + H(+) [RHEA:16109]
Step 4 of 4: fructose-bisphosphate aldolase (EC 4.1.2.13). Genes: FGO68_gene921 (A0A8J8T210)
  beta-D-fructose 1,6-bisphosphate = D-glyceraldehyde 3-phosphate + dihydroxyacetone phosphate [RHEA:14729]

Sub-pathway: D-glyceraldehyde 3-phosphate from glycerone phosphate
Step 1 of 1: triose-phosphate isomerase (EC 5.3.1.1). Genes: FGO68_gene4603 (A0A8J8NK33), FGO68_gene17751 (A0A8J8SZ99), FGO68_gene14299 (A0A8J8SZB0), FGO68_gene9244 (A0A8J8T4Q8)
  D-glyceraldehyde 3-phosphate = dihydroxyacetone phosphate [RHEA:18585]

Sub-pathway: pyruvate from D-glyceraldehyde 3-phosphate
Step 2 of 5: phosphoglycerate kinase (EC 2.7.2.3). Genes: FGO68_gene13553 (A0A8J8NNM2)
  (2R)-3-phosphoglycerate + ATP = (2R)-3-phospho-glyceroyl phosphate + ADP [RHEA:14801]
Step 5 of 5: pyruvate kinase (EC 2.7.1.40). Genes: FGO68_gene8788 (A0A8J8NDA9), FGO68_gene5598 (A0A8J8NDN3), FGO68_gene7344 (A0A8J8NQV1)
  pyruvate + ATP = phosphoenolpyruvate + ADP + H(+) [RHEA:18157]

Not placed at a step:
Other members. Genes: FGO68_gene3085 (A0A8J8NZY8), FGO68_gene9143 (A0A8J8P1I0), FGO68_gene7920 (A0A8J8T7F7)
